Organism: Ostreococcus lucimarinus
Source: MapMan bin assignment (Mercator4 X4, Ensembl Plants 39)

Genes assigned to this bin (1):
- OSTLU_87928 (hypothetical protein)

MapMan bin: Photosynthesis > photophosphorylation > cytochrome b6/f complex > assembly > CCB cytochrome b6 maturation system (system IV) > CCB4 component
Identifier: 1.1.2.9.1.4
Parent bin: Photosynthesis > photophosphorylation > cytochrome b6/f complex > assembly > CCB cytochrome b6 maturation system (system IV)
